Organism: Trifolium pratense
Source: MapMan bin assignment (PLAZA 5.0)

Genes assigned to this bin (3):
- TPR.G13286
- TPR.G16548
- TPR.G37755

MapMan bin: Redox homeostasis > ascorbate-based redox regulation > ascorbate metabolism > ascorbate transporter
Identifier: 10.5.6.3
Parent bin: Redox homeostasis > ascorbate-based redox regulation > ascorbate metabolism
